L-arginine degradation VI (arginase 2 pathway)

Organism: Daucus carota subsp. Sativus
Source: CarrotCyc enzyme list, placed on PMN pathways by enzyme name (computationally predicted pathway/genome database)

Reactions in order:
1. H2O + L-arginine => urea + L-ornithine (EC 3.5.3.1; ARGINASE-RXN)
   enzyme: arginase, encoded by DCAR_008551, DCAR_020537
2. L-ornithine + 2-oxoglutarate => L-glutamate + L-glutamate 5-semialdehyde (EC 2.6.1.13; ORNITHINE-GLU-AMINOTRANSFERASE-RXN)
   enzyme: ornithine aminotransferase, encoded by DCAR_007881
3. L-glutamate 5-semialdehyde <=> H+ + H2O + (S)-1-pyrroline-5-carboxylate (SPONTPRO-RXN; spontaneous)
4. (S)-1-pyrroline-5-carboxylate + NAD(P)H + 2 H+ => L-proline + NAD(P)+ (EC 1.5.1.2; PYRROLINECARBREDUCT-RXN)
   enzyme: pyrroline-5-carboxylate reductase, encoded by DCAR_020545

Genes (4): DCAR_008551, DCAR_020537, DCAR_007881, DCAR_020545

Identifier: ARG-PRO-PWY
Pathway class: L-arginine Degradation
Linked pathways: L-proline -> L-proline degradation
Evidence in the reference record: computational

Summary (from the reference record of this pathway):
In AraCyc: The existence of this pathway in Arabidopsis is supported by literature evidence. Arabidopsis enzymes were found for each step of this pathway, suggesting its existence in this organism. However the pathway as it is presented remains to be confirmed. The computational assignment of enzymes and genes to the pathway remains to be validated. In the meantime, more information on curated enzymes from other species can be obtained by clicking on the pathway unification link to MetaCyc (see below).
